Arginine and proline metabolism in Orrella dioscoreae
Subsystem of EMBL GEMs Orrella dioscoreae, a genome-scale metabolic model of Orrella dioscoreae. It holds 35 reactions and 36 genes.
The model file names no subsystems; reactions are grouped by the subsystem or pathway that their identifiers have in BiGG, VMH, KEGG or MetaCyc, so a group may be only a fragment of its pathway.

- N2-Acetyl-L-ornithine + H2O => Acetate + Ornithine in the cytosol. Acetylornithine deacetylase (EC 3.5.1.16), encoded by WP_067749058.1.
- Carbamoyl phosphate + Ornithine <=> L-Citrulline + H+ + Phosphate in the cytosol. Ornithine carbamoyltransferase (EC 2.1.3.3), encoded by WP_067753374.1.
- L-Aspartate + ATP + L-Citrulline => AMP + N(omega)-(L-Arginino)succinate + H+ + Diphosphate in the cytosol. Argininosuccinate synthase (EC 6.3.4.5), encoded by WP_067753371.1.
- N(omega)-(L-Arginino)succinate <=> L-Arginine + Fumarate in the cytosol. Argininosuccinate lyase (EC 4.3.2.1), encoded by WP_067751016.1 or WP_067753371.1 or WP_082985381.1.
- L-Arginine + H+ => Agmatine + CO2 in the cytosol. Arginine decarboxylase (EC 4.1.1.19), encoded by WP_067754509.1.
- Agmatine + H2O => Putrescine + Urea in the cytosol. Agmatinase (EC 3.5.3.11), encoded by WP_067750782.1.
- 2-Oxoglutarate + Putrescine => 4-Aminobutanal + L-Glutamate in the cytosol. Putrescine Transaminase (EC 2.6.1.82), no gene assigned.
- 4-Aminobutanal + H2O + NAD+ => 4-Aminobutanoate + 2 H+ + NADH in the cytosol. Aminobutyraldehyde dehydrogenase (EC 1.2.1.3), encoded by WP_067752234.1.
- 4-Aminobutanoate + 2-Oxoglutarate => L-Glutamate + Succinic semialdehyde in the cytosol. 4-aminobutyrate transaminase (EC 2.6.1.19), encoded by WP_067753378.1 or WP_067755054.1.
- Acetyl-CoA + L-Glutamate => N-Acetyl-L-glutamate + CoA + H+ in the cytosol. N-acetylglutamate synthase (EC 2.3.1.1), encoded by WP_067755829.1 or WP_067757885.1.
- N-Acetyl-L-glutamate + ATP => N-Acetyl-L-glutamyl 5-phosphate + ADP in the cytosol. Acetylglutamate kinase (EC 2.7.2.8), encoded by WP_067756616.1.
- N-Acetyl-L-glutamate 5-semialdehyde + NADP+ + Phosphate <=> N-Acetyl-L-glutamyl 5-phosphate + H+ + NADPH in the cytosol. N-acetyl-g-glutamyl-phosphate reductase (EC 1.2.1.38), encoded by WP_067748804.1 or WP_067749581.1.
- N2-Acetyl-L-ornithine + 2-Oxoglutarate <=> N-Acetyl-L-glutamate 5-semialdehyde + L-Glutamate in the cytosol. Acetylornithine transaminase (EC 2.6.1.11), encoded by WP_067753378.1 or WP_067755079.1.
- N-Acetyl-L-glutamate 5-semialdehyde + H2O => Acetate + L-Glutamate 5-semialdehyde in the cytosol. N-acetylornithine deacetylase, encoded by WP_067749058.1.
- L-Glutamate 5-semialdehyde => 1-Pyrroline-5-carboxylate + H+ + H2O in the cytosol. L-glutamate 5-semialdehyde dehydratase (spontaneous), spontaneous (no gene).
- 1-Pyrroline-5-carboxylate + 2 H2O + NAD+ => L-Glutamate + H+ + NADH in the cytosol. 1-pyrroline-5-carboxylate dehydrogenase (EC 1.5.1.12), encoded by WP_067752836.1.
- ATP + L-Glutamate => ADP + L-Glutamate 5-phosphate in the cytosol. Glutamate 5-kinase (EC 2.7.2.11), encoded by WP_067753945.1.
- L-Glutamate 5-phosphate + H+ + NADPH => L-Glutamate 5-semialdehyde + NADP+ + Phosphate in the cytosol. Glutamate-5-semialdehyde dehydrogenase (EC 1.2.1.41), encoded by WP_067751627.1.
- L-Glutamate + 2-keto-4-methylthiobutyrate => 2-Oxoglutarate + L-Methionine in the cytosol. 2-keto-4-methylthiobutyrate transamination (EC 2.6.1.5, 2.6.1.57), encoded by WP_067750730.1 or WP_067752687.1 or WP_067753173.1.
- 2-Oxoglutarate + Ornithine => L-Glutamate + L-Glutamate 5-semialdehyde in the cytosol. Ornithine transaminase (EC 2.6.1.13), encoded by WP_067755079.1.
- 1-Pyrroline-5-carboxylate + 2 H+ + NADPH => NADP+ + L-Proline in the cytosol. Pyrroline-5-carboxylate reductase (EC 1.5.1.2), encoded by WP_067750230.1.
- FAD + L-Proline => 1-Pyrroline-5-carboxylate + FADH2 + H+ in the cytosol. Proline dehydrogenase (EC 1.5.99.8), encoded by WP_067752836.1.
- H+ + NADH + Succinic semialdehyde <=> Gamma-hydroxybutyrate + NAD+ in the cytosol. Gamma-hydroxybutyrate dehydrogenase (NADH) (EC 1.1.1.61), encoded by WP_067753292.1.
- H2O + NAD+ + Succinic semialdehyde => 2 H+ + NADH + Succinate in the cytosol. Succinate-semialdehyde dehydrogenase (NAD) (EC 1.2.1.24), encoded by WP_067752770.1 or WP_067756450.1 or WP_067757476.1.
- H2O + NADP+ + Succinic semialdehyde => 2 H+ + NADPH + Succinate in the cytosol. Succinate-semialdehyde dehydrogenase (NADP) (EC 1.2.1.79), encoded by WP_067754098.1 or WP_067754969.1 or WP_067756450.1 or WP_067757476.1.
- S-Adenosylmethioninamine + Putrescine => 5-Methylthioadenosine + H+ + Spermidine in the cytosol. Spermidine synthase (EC 2.5.1.16), encoded by WP_067749645.1 or WP_098020814.1.
- 5-Methylthioadenosine + Phosphate => Adenine + 5-Methylthio-5-deoxy-D-ribose 1-phosphate in the cytosol. 5  methylthioadenosine phosphorylase (EC 2.4.2.28), no gene assigned.
- 5-Methylthio-5-deoxy-D-ribose 1-phosphate <=> 5-Methylthio-5-deoxy-D-ribulose 1-phosphate in the cytosol. 5-methylthioribose-1-phosphate isomerase (EC 5.3.1.23), no gene assigned.
- 5-Methylthio-5-deoxy-D-ribulose 1-phosphate => H2O + 2,3-diketo-5-methylthio-1-phosphopentane in the cytosol. 5-Methylthio-5-deoxy-D-ribulose 1-phosphate dehydratase (EC 4.2.1.109), no gene assigned.
- H2O + O2 + 2,3-diketo-5-methylthio-1-phosphopentane => Formate + 2 H+ + Phosphate + 2-keto-4-methylthiobutyrate in the cytosol. 2,3-diketo-5-methylthio-1-phosphopentane degradation reaction, no gene assigned.
- Ornithine => Ammonium + L-Proline in the cytosol. Ornithine cyclodeaminase (EC 4.3.1.12), encoded by WP_067754039.1.
- S-Adenosyl-L-methionine + H+ => S-Adenosylmethioninamine + CO2 in the cytosol. Adenosylmethionine decarboxylase (EC 4.1.1.50), no gene assigned.
- H2O + L-Prolinylglycine => Glycine + L-Proline in the cytosol. Aminopeptidase (pro-gly), encoded by WP_067755188.1 or WP_067757068.1.
- L-Arginine + H+ => Agmatine + CO2 in the periplasm. Arginine decarboxylase (EC 4.1.1.19), no gene assigned.
- 2 ATP + L-Glutamine + H2O + Bicarbonate => 2 ADP + Carbamoyl phosphate + L-Glutamate + 2 H+ + Phosphate in the cytosol. Carbamoyl-phosphate synthase (glutamine-hydrolysing) (EC 6.3.5.5), encoded by WP_067752085.1 or WP_098021020.1 or (WP_067752085.1 and WP_098021020.1).